KBase model GCF_000746585.1: Histidine metabolism
Organism: Rickettsiales bacterium Ac37b
9 reactions and 1 gene.
The model file names no subsystems; reactions are grouped by the subsystem or pathway that their identifiers have in BiGG, VMH, KEGG or MetaCyc, so a group may be only a fragment of its pathway.

- 2-Oxoglutarate + L-histidinol-phosphate ⇌ L-Glutamate + imidazole acetol-phosphate in the cytosol. 5-Amino-2-oxopentanoate:2-oxoglutarate aminotransferase (EC 2.6.1.9), encoded by NOVO_RS01000.
- ATP + PRPP → PPi + H+ + Phosphoribosyl-ATP in the cytosol. 1-(5-phospho-D-ribosyl)-ATP:diphosphate phospho-alpha-D-ribosyl-transferase (EC 2.4.2.17), no gene assigned.
- H2O + Phosphoribosyl-ATP → PPi + 2 H+ + Phosphoribosyl-AMP in the cytosol. Phosphoribosyl-ATP pyrophosphohydrolase (EC 3.6.1.31), no gene assigned.
- H2O + Phosphoribosyl-AMP → phosphoribosylformiminoaicar-phosphate in the cytosol. 1-(5-phospho-D-ribosyl)-AMP 1,6-hydrolase (EC 3.5.4.19), no gene assigned.
- H+ + phosphoribosylformiminoaicar-phosphate → phosphoribulosylformimino-AICAR-phosphate in the cytosol. N-(5'-Phospho-D-ribosylformimino)-5-amino-1- (5''-phospho-D-ribosyl)-4-imidazolecarboxamide ketol-isomerase (EC 5.3.1.16), no gene assigned.
- L-Glutamine + phosphoribulosylformimino-AICAR-phosphate → L-Glutamate + 2 H+ + D-erythro-imidazol-glycerol-phosphate + AICAR in the cytosol. Imidazole-glycerol-3-phosphate synthase (EC 2.4.2.-, 4.1.3.-, 4.3.2.10), no gene assigned.
- D-erythro-imidazol-glycerol-phosphate → H2O + imidazole acetol-phosphate in the cytosol. D-erythro-1-(Imidazol-4-yl)glycerol 3-phosphate hydro-lyase (EC 4.2.1.19), no gene assigned.
- H2O + L-histidinol-phosphate → Phosphate + L-Histidinol in the cytosol. L-Histidinol-phosphate phosphohydrolase (EC 3.1.3.15), no gene assigned.
- H2O + 2 NAD + L-Histidinol → 2 NADH + 3 H+ + L-Histidine in the cytosol. L-Histidinol:NAD+ oxidoreductase (EC 1.1.1.23), no gene assigned.